Organism: Glycine max
Source: MapMan bin assignment (MapMan store resource 533)

Genes assigned to this bin (2):
- LOC100818974 (anaphase-promoting complex subunit 6)
- LOC100817356 (anaphase-promoting complex subunit 6)

MapMan bin: Cell division > cell cycle organisation > metaphase to anaphase transition > Anaphase-Promoting Complex/Cyclosome (APC/C)-dependent ubiquitination > APC/C E3 ubiquitin protein ligase complex > arc lamp subcomplex > component APC6
Identifier: 13.2.4.1.1.2.2
Parent bin: Cell division > cell cycle organisation > metaphase to anaphase transition > Anaphase-Promoting Complex/Cyclosome (APC/C)-dependent ubiquitination > APC/C E3 ubiquitin protein ligase complex > arc lamp subcomplex
